MapMan bin: Photosynthesis > photophosphorylation > photosystem II > photosynthetic acclimation > thylakoid grana stacking > regulatory factor (CURT)
Species: Davidia involucrata
Database: MapMan bin assignment (PLAZA 5.0)
Identifier: 1.1.1.5.4.2
Parent bin: Photosynthesis > photophosphorylation > photosystem II > photosynthetic acclimation > thylakoid grana stacking

Genes assigned to this bin (8):
- Dinv13622
- Dinv28353
- Dinv30479
- Dinv32545
- Dinv32650
- Dinv34260
- Dinv38018
- Dinv43886
